Pathway: Pyruvate metabolism - Streptomyces avermitilis
KEGG pathway sma00620
Organism: Streptomyces avermitilis (Prokaryotes > Bacteria > Actinomycetota > Streptomyces)
The steps and any description are KEGG's general ones. This genome's genes are matched to them by orthology.
Class: Metabolism > Carbohydrate metabolism

## Pyruvate oxidation, pyruvate => acetyl-CoA (module M00307, complete in this genome)
1. Pyruvate + Thiamin diphosphate => 2-(alpha-Hydroxyethyl)thiamine diphosphate. Pyruvate + Thiamin diphosphate <=> 2-(alpha-Hydroxyethyl)thiamine diphosphate + CO2 (R00014, EC 1.2.4.1). Catalysed by pyruvate dehydrogenase E1 component: aceE1 (SAVERM_5800), aceE2 (SAVERM_6020).
2. 2-(alpha-Hydroxyethyl)thiamine diphosphate + Enzyme N6-(lipoyl)lysine <=> [Dihydrolipoyllysine-residue acetyltransferase] S-acetyldihydrolipoyllysine + Thiamin diphosphate (R03270, EC 1.2.4.1). Catalysed by pyruvate dehydrogenase E1 component: aceE1, aceE2.
3. [Dihydrolipoyllysine-residue acetyltransferase] S-acetyldihydrolipoyllysine <=> Acetyl-CoA + Enzyme N6-(dihydrolipoyl)lysine. Acetyl-CoA + Enzyme N6-(dihydrolipoyl)lysine <=> CoA + [Dihydrolipoyllysine-residue acetyltransferase] S-acetyldihydrolipoyllysine (R02569, EC 2.3.1.12). Catalysed by pyruvate dehydrogenase E2 component (dihydrolipoyllysine-residue acetyltransferase): sucB (SAVERM_6022).
* Alternative to steps 1-3: Pyruvate => Acetyl-CoA. Pyruvate + CoA + NAD+ <=> Acetyl-CoA + CO2 + NADH + H+ (R00209, EC 1.2.1.104). Catalysed by pyruvate dehydrogenase E1 component: aceE1, aceE2; dihydrolipoyl dehydrogenase: lpdA2 (SAVERM_2154), lpdA1 (SAVERM_6024); pyruvate dehydrogenase E2 component (dihydrolipoyllysine-residue acetyltransferase): sucB. Alternatively: 2 Reduced ferredoxin + Acetyl-CoA + CO2 + 2 H+ <=> 2 Oxidized ferredoxin + Pyruvate + CoA (R01196, EC 1.2.7.11). Catalysed by 2-oxoglutarate/2-oxoacid ferredoxin oxidoreductase subunit alpha: korA (SAVERM_4877); 2-oxoglutarate/2-oxoacid ferredoxin oxidoreductase subunit beta: korB (SAVERM_4876).
4. Enzyme N6-(dihydrolipoyl)lysine <=> Enzyme N6-(lipoyl)lysine. Enzyme N6-(dihydrolipoyl)lysine + NAD+ <=> Enzyme N6-(lipoyl)lysine + NADH + H+ (R07618, EC 1.8.1.4). Catalysed by dihydrolipoyl dehydrogenase: lpdA2, lpdA1.

## Phosphate acetyltransferase-acetate kinase pathway, acetyl-CoA => acetate (module M00579, complete in this genome)
1. Acetyl-CoA <=> Acetyl phosphate. Acetyl-CoA + Orthophosphate <=> CoA + Acetyl phosphate (R00230, EC 2.3.1.8). Catalysed by phosphate acetyltransferase: pta (SAVERM_2823).
2. Acetyl phosphate <=> Acetate. ATP + Acetate <=> ADP + Acetyl phosphate (R00315, EC 2.7.2.1). Catalysed by acetate kinase: ackA (SAVERM_2824).

## CAM (Crassulacean acid metabolism), dark (module M00168, complete in this genome)
1. Phosphoenolpyruvate + CO2 => Oxaloacetate. Orthophosphate + Oxaloacetate <=> H2O + Phosphoenolpyruvate + CO2 (R00345, EC 4.1.1.31). Catalysed by phosphoenolpyruvate carboxylase: ppc (SAVERM_3566).
2. Oxaloacetate <=> (S)-Malate. (S)-Malate + NAD+ <=> Oxaloacetate + NADH + H+ (R00342, EC 1.1.1.37). Catalysed by malate dehydrogenase: mdh (SAVERM_3436).

## Further reactions
* Pyruvate <=> Phosphoenolpyruvate. ATP + Pyruvate + Orthophosphate <=> AMP + Phosphoenolpyruvate + Diphosphate (R00206, EC 2.7.9.1). Catalysed by pyruvate, orthophosphate dikinase: ppdK (SAVERM_5654).
* Phosphoenolpyruvate => Pyruvate. ATP + Pyruvate <=> ADP + Phosphoenolpyruvate (R00200, EC 2.7.1.40). Catalysed by pyruvate kinase: pykA1 (SAVERM_2825), pykA2 (SAVERM_6217).
* Acetyl phosphate => Acetate. Acetyl phosphate + H2O <=> Acetate + Orthophosphate (R00317, EC 3.6.1.7). Catalysed by acylphosphatase: acyP (SAVERM_2659).
* Acetate <=> Acetyl-CoA. ATP + Acetate + CoA <=> ADP + Acetyl-CoA + Orthophosphate (R00229, EC 6.2.1.13). Catalysed by acetate---CoA ligase (ADP-forming): SAVERM_3828.
* Acetate <=> Acetyl adenylate. ATP + Acetate <=> Diphosphate + Acetyl adenylate (R00316, EC 6.2.1.1). Catalysed by acetyl-CoA synthetase: acsA4 (SAVERM_2031), acsA1 (SAVERM_4599).
* Acetyl adenylate <=> Acetyl-CoA. Acetyl adenylate + CoA <=> AMP + Acetyl-CoA (R00236, EC 6.2.1.1). Catalysed by acetyl-CoA synthetase: acsA4, acsA1.
* Acetyl-CoA => Acetoacetyl-CoA. 2 Acetyl-CoA <=> CoA + Acetoacetyl-CoA (R00238, EC 2.3.1.9). Catalysed by acetyl-CoA C-acetyltransferase: SAVERM_1242, fadA4 (SAVERM_1681), fadA1 (SAVERM_2856), fadA2 (SAVERM_3512).
* Acetyl-CoA => (S)-Malate. (S)-Malate + CoA <=> Acetyl-CoA + H2O + Glyoxylate (R00472, EC 2.3.3.9). Catalysed by malate synthase: aceB1 (SAVERM_2000), aceB2 (SAVERM_2044).
* (S)-Malate <=> Pyruvate. (S)-Malate + NAD+ <=> Pyruvate + CO2 + NADH + H+ (R00214, EC 1.1.1.38). Catalysed by malate dehydrogenase (oxaloacetate-decarboxylating): maeA1 (SAVERM_1514), maeB1 (SAVERM_2981), maeA2 (SAVERM_3870), maeB2 (SAVERM_5126).
* Pyruvate => Acetate. Pyruvate + Ubiquinone + H2O <=> Acetate + Ubiquinol + CO2 (R03145, EC 1.2.5.1). Catalysed by pyruvate dehydrogenase (quinone): poxB2 (SAVERM_2079), poxB1 (SAVERM_955).
* Acetyl-CoA => Malonyl-CoA. ATP + Acetyl-CoA + HCO3- <=> ADP + Orthophosphate + Malonyl-CoA (R00742, EC 6.4.1.2). Catalysed by acetyl-CoA/propionyl-CoA/long-chain acyl-CoA carboxylase, biotin carboxylase, biotin carboxyl carrier protein: accA3 (SAVERM_3337).
* Acetyl-CoA => alpha-Isopropylmalate. alpha-Isopropylmalate + CoA <=> Acetyl-CoA + 3-Methyl-2-oxobutanoic acid + H2O (R01213, EC 2.3.3.13). Catalysed by 2-isopropylmalate synthase: leuA1 (SAVERM_2710), leuA2 (SAVERM_5601).
* Phosphoenolpyruvate => Pyruvate. Nucleoside triphosphate + Pyruvate <=> NDP + Phosphoenolpyruvate (R02320, EC 2.7.1.40). Catalysed by pyruvate kinase: pykA1, pykA2.
* Oxaloacetate <=> Phosphoenolpyruvate. GTP + Oxaloacetate <=> GDP + Phosphoenolpyruvate + CO2 (R00431, EC 4.1.1.32). Catalysed by phosphoenolpyruvate carboxykinase (GTP): pckA (SAVERM_3287).
* Oxaloacetate <=> Phosphoenolpyruvate. ITP + Oxaloacetate <=> IDP + Phosphoenolpyruvate + CO2 (R00726, EC 4.1.1.32). Catalysed by phosphoenolpyruvate carboxykinase (GTP): pckA.
* (S)-Malate <=> Fumarate. (S)-Malate <=> Fumarate + H2O (R01082, EC 4.2.1.2). Catalysed by fumarate hydratase, class I: fumB (SAVERM_3218); fumarate hydratase, class II: fumC (SAVERM_3221).
* (S)-Lactate => Acetate. (S)-Lactate + Oxygen <=> Acetate + CO2 + H2O (R00319, EC 1.13.12.4). Catalysed by lactate 2-monooxygenase: lldA (SAVERM_7482).
* (S)-Lactate <=> Pyruvate. (S)-Lactate + NAD+ <=> Pyruvate + NADH + H+ (R00703, EC 1.1.1.27). Catalysed by L-lactate dehydrogenase: ldhA (SAVERM_339).
* Ethanol <=> Acetaldehyde. Ethanol + NADP+ <=> Acetaldehyde + NADPH + H+ (R00746, EC 1.1.1.2). Catalysed by alcohol dehydrogenase (NADP+): adhA4 (SAVERM_3314).
* Acetaldehyde <=> Acetate. Acetaldehyde + NAD+ + H2O <=> Acetate + NADH + H+ (R00710, EC 1.2.1.3). Catalysed by aldehyde dehydrogenase (NAD+): aldH (SAVERM_1187), SAVERM_3347, SAVERM_4650, SAVERM_5852, SAVERM_6595.
* Acetaldehyde <=> Acetate. Acetaldehyde + NADP+ + H2O <=> Acetate + NADPH + H+ (R00711, EC 1.2.1.-). Catalysed by aldehyde dehydrogenase: thcA (SAVERM_7177).
* Ethanol <=> Acetaldehyde. Ethanol + NAD+ <=> Acetaldehyde + NADH + H+ (R00754, EC 1.1.1.1). Catalysed by alcohol dehydrogenase: adhA2 (SAVERM_1357); S-(hydroxymethyl)glutathione dehydrogenase / alcohol dehydrogenase: SAVERM_5871; alcohol dehydrogenase, propanol-preferring: adhA1 (SAVERM_1141).
* (R)-S-Lactoylglutathione => (R)-Lactate. (R)-S-Lactoylglutathione + H2O <=> Glutathione + (R)-Lactate (R01736, EC 3.1.2.6). Catalysed by hydroxyacylglutathione hydrolase: SAVERM_6843.

## Compounds on the reference map, across all species
Pyruvate; Acetyl-CoA; Acetate; Oxaloacetate; Succinate; Formate; Thiamin diphosphate; Phosphoenolpyruvate; Malonyl-CoA; Acetaldehyde; Fumarate; (S)-Malate; (S)-Lactate; Acetyl phosphate; (R)-Lactate; Acetoacetyl-CoA; (S)-Lactaldehyde; Ethanol; Methylglyoxal; (R)-Lactaldehyde; (R)-2-Hydroxybutane-1,2,4-tricarboxylate; (R)-2-Ethylmalate; alpha-Isopropylmalate; Acetylenedicarboxylate; (R)-S-Lactoylglutathione; 2-Hydroxyethylenedicarboxylate; 2-(alpha-Hydroxyethyl)thiamine diphosphate; Acetyl adenylate; 2-Propylmalate; Enzyme N6-(lipoyl)lysine; Enzyme N6-(dihydrolipoyl)lysine; [Dihydrolipoyllysine-residue acetyltransferase] S-acetyldihydrolipoyllysine

## Modules complete in this genome
* Phosphate acetyltransferase-acetate kinase pathway, acetyl-CoA => acetate (M00579)
* CAM (Crassulacean acid metabolism), dark (M00168)
* Pyruvate oxidation, pyruvate => acetyl-CoA (M00307)

## Related pathways
* Glycolysis / Gluconeogenesis; Citrate cycle (TCA cycle); Fatty acid biosynthesis; Alanine, aspartate and glutamate metabolism; Glycine, serine and threonine metabolism; Valine, leucine and isoleucine biosynthesis; Lysine biosynthesis; Biosynthesis of 12-, 14- and 16-membered macrolides; Glyoxylate and dicarboxylate metabolism; Propanoate metabolism; Butanoate metabolism; Nicotinate and nicotinamide metabolism; Biosynthesis of type II polyketide backbone; Biosynthesis of enediyne antibiotics
